LPS core biosynthesis in Leptospira interrogans serovar Lai str. 56601

Class: Bacterial outer membrane biogenesis. Proteins placed by automatic annotation (unreviewed entries).

Member: lipid IVA 3-deoxy-D-manno-octulosonic acid transferase (EC 2.4.99.12). Genes: kdtA (LA_1477, Q8F636)
  lipid IVA (E. coli) + CMP-3-deoxy-beta-D-manno-octulosonate = alpha-Kdo-(2->6)-lipid IVA (E. coli) + CMP + H(+) [RHEA:28066]
Other members. Genes: rfaE (LA_1582, Q8F5T5)
